A KEGG organism pathway
Organism: Emticicia oligotrophica (Prokaryotes > Bacteria > Bacteroidota > Emticicia)
Genes are placed on KEGG's reference pathway by orthology. The organism may not use every step.
Only part of this genome's gene assignments is listed here.

[Genes]
- Emtol_0695: transferase hexapeptide repeat containing protein [K00640; EC 2.3.1.30]
- Emtol_3873: Glycosyl transferase, family 4, conserved region-containing protein [K02851; EC 2.7.8.33, 2.7.8.35]
- Emtol_3874: colanic acid biosynthesis acetyltransferase WcaF [K03818; EC 2.3.1.-]
- Emtol_3837: glycosyl transferase family 2 [K11936; EC 2.4.1.-]

This pathway is Exopolysaccharide biosynthesis - Emticicia oligotrophica.
KEGG pathway eol00543
Class: Metabolism > Glycan biosynthesis and metabolism
